Tetrahydrofolate biosynthesis in Sagittula stellata E-37

Class: Cofactor biosynthesis. Proteins placed by automatic annotation (unreviewed entries).

Sub-pathway: 7,8-dihydrofolate from 2-amino-4-hydroxy-6-hydroxymethyl-7,8-dihydropteridine diphosphate and 4-aminobenzoate
Step 1 of 2: dihydropteroate synthase (EC 2.5.1.15). Genes: SSE37_08763 (A3JZI4)
  (7,8-dihydropterin-6-yl)methyl diphosphate + 4-aminobenzoate = 7,8-dihydropteroate + diphosphate [RHEA:19949]
Step 2 of 2: tetrahydrofolate synthase (EC 6.3.2.17); dihydrofolate synthase (EC 6.3.2.12). Genes: SSE37_16238 (A3K2G9)
  (6S)-5,6,7,8-tetrahydrofolyl-(gamma-L-Glu)(n) + L-glutamate + ATP = (6S)-5,6,7,8-tetrahydrofolyl-(gamma-L-Glu)(n+1) + ADP + phosphate + H(+) [RHEA:10580]
  7,8-dihydropteroate + L-glutamate + ATP = 7,8-dihydrofolate + ADP + phosphate + H(+) [RHEA:23584]
  10-formyltetrahydrofolyl-(gamma-L-Glu)(n) + L-glutamate + ATP = 10-formyltetrahydrofolyl-(gamma-L-Glu)(n+1) + ADP + phosphate + H(+) [RHEA:51904]
  (6R)-5,10-methylenetetrahydrofolyl-(gamma-L-Glu)(n) + L-glutamate + ATP = (6R)-5,10-methylenetetrahydrofolyl-(gamma-L-Glu)(n+1) + ADP + phosphate + H(+) [RHEA:51912]

Sub-pathway: 5,6,7,8-tetrahydrofolate from 7,8-dihydrofolate
Step 1 of 1: dihydrofolate reductase (EC 1.5.1.3). Genes: SSE37_14078 (A3K5B9)
  (6S)-5,6,7,8-tetrahydrofolate + NADP(+) = 7,8-dihydrofolate + NADPH + H(+) [RHEA:15009]

Not placed at a step:
Other members. Genes: SSE37_21017 (A3JYE1)
